Organism: Zea mays
Source: MapMan bin assignment (MapMan store resource 537)

Genes assigned to this bin (2):
- LOC100284506 (CDK-activating kinase assembly factor MAT1 family protein)
- LOC103638012 (RNA polymerase II transcription factor B subunit 3)

MapMan bin: DNA damage response > nucleotide excision repair (NER) > multi-functional TFIIh complex > CAK kinase module > scaffolding subunit TFB3
Identifier: 14.6.3.1.1
Parent bin: DNA damage response > nucleotide excision repair (NER) > multi-functional TFIIh complex > CAK kinase module
